A KEGG organism pathway
Organism: Mumia qirimensis (Prokaryotes > Bacteria > Actinomycetota > Mumia)
The steps and any description are KEGG's general ones. This genome's genes are matched to them by orthology.
Only part of this genome's gene assignments is listed here.

Genes:
- mraY (AB3M34_09145): phospho-N-acetylmuramoyl-pentapeptide-transferase [K01000; EC 2.7.8.13]
- alr (AB3M34_18375): alanine racemase [K01775; EC 5.1.1.1]
- murF (AB3M34_09140): UDP-N-acetylmuramoyl-tripeptide--D-alanyl-D-alanine ligase [K01929; EC 6.3.2.10]
- murG (AB3M34_09160): UDP-N-acetylglucosamine--N-acetylmuramyl-(pentapeptide) pyrophosphoryl-undecaprenol N-acetylglucosamine transferase [K02563; EC 2.4.1.227]
- AB3M34_01245: response regulator transcription factor [K18352]

The pathway described above: Vancomycin resistance - Mumia qirimensis
KEGG pathway mqr01502
Class: Human Diseases > Drug resistance: antimicrobial

Vancomycin (VCM) is a glycopeptide antibiotic agent that inhibits the synthesis of peptidolgycan in the production of bacterial cell walls. It is active in most Gram-positive bacteria and acts by binding to the D-Ala-D-Ala C-terminus of pentapeptide, thus blocking the addition of subunits to the peptidoglycan backbone. The resistance to VCM was first described among enterococci in the late 1980s in Europe. Subsequently, vancomycin-resistant enteococci (VRE) have been observed in many countries. The genes encoding resistance are carried on plasmids that can tranfer themselves from cell to cell and on tranponsons that can jump from plamids to the chromosome. Up to now, at least six resistance operon types are characterized, namely VanA, VanB, VanC, VanD, VanE and VanG. The VanA and VanB operons are detected on plasmids or in the chromosome, whereas the rest are found in the chromosome. In addition, Streptomyces, which is non-pathogenic, non-glycopeptide-producing actinomycete, also shows high-level resistance to VCM. In Streptomyces, novel genes (vanK and vanJ) are characterized with no counterparts found in the resistance clusters of pathogenic bacteria. The expression of vancomycin resistance pathway is induced by the VanS-VanR two component system, and D-Ala-D-Lac or D-Ala-D-Ser dipsipeptides are formed in place of D-Ala-D-Ala dipeptide. Thus, VCM cannot bind to pentadepsipeptide[D-Lac] or pentadepsipeptide[D-Ser]. The D-Ala-D-Lac variation shows high levels of resistance to VCM, especially in VanA type, wheras the D-Ala-D-Ser variation shows low levels of resistance. The modified pepidoglycan can interact with cross-linking enzymes (PBPs), thus cell wall is successfully formed.
